Organism: Eragrostis curvula
Source: MapMan bin assignment (PLAZA 5.0)

Genes assigned to this bin (3):
- EJB05_51365
- EJB05_41686
- EJB05_51578

MapMan bin: Protein homeostasis > ubiquitin-proteasome system > 26S proteasome > 20S core particle > beta-type components > component beta type-3
Identifier: 19.2.5.1.2.3
Parent bin: Protein homeostasis > ubiquitin-proteasome system > 26S proteasome > 20S core particle > beta-type components
